Glycolysis / Gluconeogenesis in unclassified Clostridiales 5 (metagenomic species pangenome msp_0487)
Subsystem of Gut microbiome atlas model msp_0487, a genome-scale metabolic model of unclassified Clostridiales 5 (metagenomic species pangenome msp_0487). It holds 17 reactions.
The model file names no subsystems; reactions are grouped by the subsystem or pathway that their identifiers have in BiGG, VMH, KEGG or MetaCyc, so a group may be only a fragment of its pathway.

1. 2-Phospho-D-glycerate hydro-lyase, EC 4.2.1.11
   2-Phospho-D-glycerate <-> H2O + Phosphoenolpyruvate  (cytosol)

2. ATP:pyruvate O2-phosphotransferase, EC 2.7.1.40
   ADP + Phosphoenolpyruvate -> ATP + Pyruvate  (cytosol)

3. pyruvate:thiamin diphosphate acetaldehydetransferase, EC 1.2.4.1, 2.2.1.6, 4.1.1.1
   Pyruvate + TPP + H+ -> CO2 + 2-Hydroxyethyl-ThPP  (cytosol)

4. 2-(alpha-Hydroxyethyl)thiamine diphosphate:lipoamide, EC 1.2.4.1
   Lipoamide + 2-Hydroxyethyl-ThPP -> TPP + S-Acetyldihydrolipoamide  (cytosol)

5. acetyl-CoA:enzyme N6-(dihydrolipoyl)lysine S-acetyltransferase, EC 2.3.1.12
   Acetyl-CoA + Dihydrolipoamide <-> CoA + S-Acetyldihydrolipoamide  (cytosol)

6. pyruvate:ferredoxin 2-oxidoreductase (CoA-acetylating), EC 1.2.7.1
   CoA + Pyruvate + 2 Oxidizedferredoxin -> CO2 + Acetyl-CoA + 2 H+ + 2 Reducedferredoxin  (cytosol)

7. Ethanol:NAD+ oxidoreductase, EC 1.1.1.1, 1.1.1.71
   NAD + Ethanol <-> NADH + H+ + Acetaldehyde  (cytosol)

8. Acetaldehyde:NAD+ oxidoreductase, EC 1.2.1.3, 1.2.1.5
   H2O + NAD + Acetaldehyde -> NADH + Acetate + 2 H+  (cytosol)

9. alpha-D-Glucose 1-phosphate 1,6-phosphomutase, EC 5.4.2.2, 5.4.2.5
   Glucose-1-phosphate <-> D-glucose-6-phosphate  (cytosol)

10. alpha-D-Glucose 6-phosphate ketol-isomerase, EC 5.1.3.15, 5.3.1.9
   D-glucose-6-phosphate <-> beta-D-Glucose 6-phosphate  (cytosol)

11. beta-D-Glucose 6-phosphate ketol-isomerase, EC 5.3.1.9
   beta-D-Glucose 6-phosphate <-> D-fructose-6-phosphate  (cytosol)

12. D-Glyceraldehyde-3-phosphate ketol-isomerase, EC 5.3.1.1
   Glyceraldehyde3-phosphate <-> Glycerone-phosphate  (cytosol)

13. D-Glyceraldehyde-3-phosphate:NAD+ oxidoreductase(phosphorylating), EC 1.2.1.12, 1.2.1.13, 1.2.1.59
   NAD + Phosphate + Glyceraldehyde3-phosphate <-> NADH + 1,3-Bisphospho-D-glycerate  (cytosol)

14. ATP:3-phospho-D-glycerate 1-phosphotransferase, EC 2.7.2.3
   ADP + 1,3-Bisphospho-D-glycerate -> ATP + H+ + 3-Phosphoglycerate  (cytosol)

15. 2-Phospho-D-glycerate 2,3-phosphomutase, EC 5.4.2.1, 5.4.2.4
   2-Phospho-D-glycerate <-> 3-Phosphoglycerate  (cytosol)

16. alpha-D-Glucose 1-epimerase, EC 5.1.3.3
   D-Glucose <-> beta-D-Glucose  (cytosol)

17. ATP:D-glucose 6-phosphotransferase, EC 2.7.1.1, 2.7.1.2
   ATP + beta-D-Glucose -> ADP + beta-D-Glucose 6-phosphate  (cytosol)